A KEGG organism pathway
Organism: Chitinibacter fontanus (Prokaryotes > Bacteria > Betaproteobacteria > Chitinibacter)
Genes are placed on KEGG's reference pathway by orthology. The organism may not use every step.
Only part of this genome's gene assignments is listed here.

## Reactions
  Phosphonoacetaldehyde => Acetaldehyde. Phosphonoacetaldehyde + H2O <=> Acetaldehyde + Orthophosphate (R00747, EC 3.11.1.1). Catalysed by phosphonoacetaldehyde hydrolase: HZU75_14195.

This pathway is Phosphonate and phosphinate metabolism - Chitinibacter fontanus.
KEGG pathway cfon00440
Class: Metabolism > Metabolism of other amino acids
